Pathway: Atrazine degradation - Acinetobacter nosocomialis
KEGG pathway ano00791
Organism: Acinetobacter nosocomialis (Prokaryotes > Bacteria > other Gammaproteobacteria > Acinetobacter)
Derived from the reference map by orthology, which does not show that the pathway is active here.
Class: Metabolism > Xenobiotics biodegradation and metabolism

## Reactions
* Urea => CO2. Urea + H2O <=> CO2 + 2 Ammonia (R00131, EC 3.5.1.5). Catalysed by urease subunit alpha: ureC (RR32_13090); urease subunit beta: RR32_13095; urease subunit gamma: ureA (RR32_13100).
* Urea => Urea-1-carboxylate. ATP + Urea + HCO3- <=> ADP + Orthophosphate + Urea-1-carboxylate (R00774, EC 6.3.4.6). Catalysed by urea/guanidine carboxylase: RR32_11640.
* Urea-1-carboxylate => CO2. Urea-1-carboxylate + H2O <=> 2 CO2 + 2 Ammonia (R00005, EC 3.5.1.54). Catalysed by allophanate hydrolase: RR32_11610.
* Urea => HCO3-. Urea + 2 H2O <=> HCO3- + 2 Ammonia (R13420, EC 3.5.1.5). Catalysed by urease subunit alpha: ureC; urease subunit beta: RR32_13095; urease subunit gamma: ureA.
* ATP + Guanidine + HCO3- <=> ADP + Orthophosphate + Carboxyguanidine (R13626, EC 6.3.4.26). Catalysed by urea/guanidine carboxylase: RR32_11640.
* Carboxyguanidine + H2O <=> Urea-1-carboxylate + Ammonia (R13628, EC 3.5.1.140). Catalysed by carboxyguanidine deiminase: RR32_11650; carboxyguanidine deiminase: RR32_11645.
